Organism: Deinococcus indicus. Proteins placed by automatic annotation (unreviewed entries).

Member: glycine hydroxymethyltransferase (EC 2.1.2.1). Genes: glyA (CBQ26_11100, A0A246BKH6)
  (6R)-5,10-methylene-5,6,7,8-tetrahydrofolate + glycine + H2O = (6S)-5,6,7,8-tetrahydrofolate + L-serine [RHEA:15481]
Member: methylenetetrahydrofolate dehydrogenase (NADP(+)) (EC 1.5.1.5); methenyltetrahydrofolate cyclohydrolase (EC 3.5.4.9). Genes: folD (CBQ26_04400, A0A246BPC3), folD (CBQ26_05770, A0A246BQZ9)
  (6R)-5,10-methylene-5,6,7,8-tetrahydrofolate + NADP(+) = (6R)-5,10-methenyltetrahydrofolate + NADPH [RHEA:22812]
  (6R)-5,10-methenyltetrahydrofolate + H2O = (6R)-10-formyltetrahydrofolate + H(+) [RHEA:23700]
Other members. Genes: CBQ26_05225 (A0A246BPS6)

Pathway: tetrahydrofolate interconversion (one-carbon metabolism) in Deinococcus indicus.
